MapMan bin: Cell cycle organisation > germline development > gamete fusion > gamete fusion factor (DMP8-9)
Species: Ananas comosus
Database: MapMan bin assignment (PLAZA 5.0)
Identifier: 13.7.2.2
Parent bin: Cell cycle organisation > germline development > gamete fusion

Genes assigned to this bin (1):
- LOC109706844 (uncharacterized LOC109706844)
